Protein lipoylation via exogenous pathway in Exiguobacterium chiriqhucha RW-2

Class: Protein modification. Proteins placed by automatic annotation (unreviewed entries).

Sub-pathway: protein N(6)-(lipoyl)lysine from lipoate
Step 1 of 2: lipoate--protein ligase (EC 6.3.1.20). Genes: M467_07795 (U1N3L6)
  L-lysyl-[lipoyl-carrier protein] + (R)-lipoate + ATP = N(6)-[(R)-lipoyl]-L-lysyl-[lipoyl-carrier protein] + AMP + diphosphate + H(+) [RHEA:49288]
